Organism: Mycobacterium fragae. Proteins placed by automatic annotation (unreviewed entries).

Sub-pathway: D-glyceraldehyde 3-phosphate and acetaldehyde from 2-deoxy-alpha-D-ribose 1-phosphate
Step 2 of 2: deoxyribose-phosphate aldolase (EC 4.1.2.4). Genes: deoC (AWC06_16450, A0A1X1USE5)
  2-deoxy-D-ribose 5-phosphate = D-glyceraldehyde 3-phosphate + acetaldehyde [RHEA:12821]

Pathway: 2-deoxy-D-ribose 1-phosphate degradation (carbohydrate degradation) in Mycobacterium fragae.
